Pathway: Riboflavin metabolism - Peptostreptococcus equinus
KEGG pathway peb00740
Organism: Peptostreptococcus equinus (Prokaryotes > Bacteria > Clostridia > Peptostreptococcus)
Projected from a reference pathway through KEGG orthologs, so not all of it need apply to this organism.
Class: Metabolism > Metabolism of cofactors and vitamins

## Riboflavin biosynthesis, plants and bacteria, GTP => riboflavin/FMN/FAD (module M00125, partly present)
1) GTP => 2,5-Diamino-6-(5-phospho-D-ribosylamino)pyrimidin-4(3H)-one. GTP + 4 H2O <=> Formate + 2,5-Diamino-6-(5-phospho-D-ribosylamino)pyrimidin-4(3H)-one + 2 Orthophosphate (R00425, EC 3.5.4.25). Catalysed by 3,4-dihydroxy 2-butanone 4-phosphate synthase / GTP cyclohydrolase II: O0R46_01465.
2) 2,5-Diamino-6-(5-phospho-D-ribosylamino)pyrimidin-4(3H)-one => 5-Amino-6-(5'-phosphoribosylamino)uracil. 2,5-Diamino-6-(5-phospho-D-ribosylamino)pyrimidin-4(3H)-one + H2O <=> 5-Amino-6-(5'-phosphoribosylamino)uracil + Ammonia (R03459, EC 3.5.4.26). Catalysed by diaminohydroxyphosphoribosylaminopyrimidine deaminase / 5-amino-6-(5-phosphoribosylamino)uracil reductase: ribD (O0R46_01455).
3) 5-Amino-6-(5'-phosphoribosylamino)uracil => 5-Amino-6-(5'-phospho-D-ribitylamino)uracil. 5-Amino-6-(5'-phospho-D-ribitylamino)uracil + NADP+ <=> 5-Amino-6-(5'-phosphoribosylamino)uracil + NADPH + H+ (R03458, EC 1.1.1.193). Catalysed by diaminohydroxyphosphoribosylaminopyrimidine deaminase / 5-amino-6-(5-phosphoribosylamino)uracil reductase: ribD.
4) 5-Amino-6-(5'-phospho-D-ribitylamino)uracil => 5-Amino-6-(1-D-ribitylamino)uracil. Reaction R07280. No gene is listed for this step.
5) New starting compound: D-Ribulose 5-phosphate => L-3,4-Dihydroxybutan-2-one 4-phosphate. D-Ribulose 5-phosphate <=> L-3,4-Dihydroxybutan-2-one 4-phosphate + Formate (R07281, EC 4.1.99.12). Catalysed by 3,4-dihydroxy 2-butanone 4-phosphate synthase / GTP cyclohydrolase II: O0R46_01465.
6) 5-Amino-6-(1-D-ribitylamino)uracil + L-3,4-Dihydroxybutan-2-one 4-phosphate => 6,7-Dimethyl-8-(D-ribityl)lumazine. 5-Amino-6-(1-D-ribitylamino)uracil + L-3,4-Dihydroxybutan-2-one 4-phosphate <=> 6,7-Dimethyl-8-(D-ribityl)lumazine + 2 H2O + Orthophosphate (R04457, EC 2.5.1.78). Catalysed by 6,7-dimethyl-8-ribityllumazine synthase: ribE (O0R46_01470).
7) 6,7-Dimethyl-8-(D-ribityl)lumazine => Riboflavin. 2 6,7-Dimethyl-8-(D-ribityl)lumazine <=> Riboflavin + 5-Amino-6-(1-D-ribitylamino)uracil (R00066, EC 2.5.1.9). Catalysed by riboflavin synthase: O0R46_01460.
8) Riboflavin => FMN. ATP + Riboflavin <=> ADP + FMN (R00549, EC 2.7.1.26). Catalysed by riboflavin kinase / FMN adenylyltransferase: O0R46_04145.
9) FMN => FAD. ATP + FMN <=> Diphosphate + FAD (R00161, EC 2.7.7.2). Catalysed by riboflavin kinase / FMN adenylyltransferase: O0R46_04145.

## Further reactions
Dimethylallyl diphosphate => Dimethylallyl phosphate. Dimethylallyl diphosphate + H2O <=> Dimethylallyl phosphate + Orthophosphate (R12896, EC 3.6.1.-). Catalysed by ADP-ribose diphosphatase: O0R46_04780.

## Compounds on the reference map, across all species
FAD; GTP; FMN; D-Ribulose 5-phosphate; Dimethylallyl diphosphate; Riboflavin; Ribitol; Reduced riboflavin; 5-Amino-6-(5'-phosphoribosylamino)uracil; 2,5-Diamino-6-(5-phospho-D-ribosylamino)pyrimidin-4(3H)-one; FADH2; Prenol; Lumichrome; Reduced FMN; Dimethylbenzimidazole; 6,7-Dimethyl-8-(D-ribityl)lumazine; 5-Amino-6-(5'-phospho-D-ribitylamino)uracil; 5-Amino-6-(1-D-ribitylamino)uracil; 7-Hydroxy-6-methyl-8-ribityllumazine; L-3,4-Dihydroxybutan-2-one 4-phosphate; 2-Amino-5-formylamino-6-(5-phospho-D-ribosylamino)pyrimidin-4(3H)-one; 2,5-Diamino-6-(5-phospho-D-ribitylamino)pyrimidin-4(3H)-one; Dimethylallyl phosphate; Prenylated FMNH2

## Related pathways
Pentose phosphate pathway; Pentose and glucuronate interconversions; Purine metabolism; Porphyrin metabolism; Terpenoid backbone biosynthesis
